Glycerolipid metabolism in Brettanomyces bruxellensis (part 1 of 4)
Subsystem of ecModel_batch (Yeast-Species-GEMs, ec_Dekkera_bruxellensis_GEM), a genome-scale metabolic model of Brettanomyces bruxellensis. It holds 467 reactions and 26 genes.

- 2-methylbutanal + H+ + NADPH → 2-methylbutanol + NADP(+) in the cytoplasm. aldehyde dehydrogenase (2-methylbutanol, NADP) (EC 1.1.1.-, 1.1.1.2), encoded by ADH7 [A0A3F2Y2F0_DEKBR] or YPR1 [YDR368W] or ADH6 [YMR318C].
- acetaldehyde + H2O + NADP(+) → acetate + 2 H+ + NADPH in the cytoplasm. aldehyde dehydrogenase (acetaldehyde, NADP) (EC 1.2.1.4), encoded by ALD6 [YPL061W].
- H2O + indol-3-ylacetaldehyde + NADP(+) → 2 H+ + indole-3-acetate + NADPH in the cytoplasm. aldehyde dehydrogenase (indole-3-acetaldehyde, NADP) (EC 1.2.1.4), encoded by ALD6 [YPL061W].
- glycerol + NADP(+) → glycerone + H+ + NADPH in the cytoplasm. glycerol dehydrogenase (NADP-dependent) (EC 1.1.1.156), encoded by GCY1 [A0A3F2Y4U5_DEKBR].
- ATP + glycerone → ADP + dihydroxyacetone phosphate + H+ in the cytoplasm. dihydroxyacetone kinase (EC 2.7.1.28, 2.7.1.29), encoded by DAK2 [A0A3F2Y8L1_DEKBR] or DAK1 [YML070W].
- H+ + NADPH + phenylacetaldehyde → 2-phenylethanol + NADP(+) in the cytoplasm. aldehyde dehydrogenase (2-phenylethanol, NADP) (EC 1.1.1.2), encoded by ADH7 [A0A3F2Y2F0_DEKBR] or ADH6 [YMR318C].
- acetaldehyde + H2O + NAD → acetate + 2 H+ + NADH in the mitochondrion. aldehyde dehydrogenase (acetylaldehyde, NAD) (EC 1.2.1.5), encoded by ALD4 [YOR374W].
- acetaldehyde + H2O + NADP(+) → acetate + 2 H+ + NADPH in the mitochondrion. aldehyde dehydrogenase (acetylaldehyde, NADP) (EC 1.2.1.5), encoded by ALD5 [Dekkera_bruxellensis@Seq_1901] or ALD4 [YOR374W].
- H2O + indol-3-ylacetaldehyde + NAD → 2 H+ + indole-3-acetate + NADH in the mitochondrion. aldehyde dehydrogenase (indole-3-acetaldehyde, NAD) (EC 1.2.1.5), encoded by ALD4 [YOR374W].
- H2O + indol-3-ylacetaldehyde + NADP(+) → 2 H+ + indole-3-acetate + NADPH in the mitochondrion. aldehyde dehydrogenase (indole-3-acetaldehyde, NADP) (EC 1.2.1.5), encoded by ALD5 [Dekkera_bruxellensis@Seq_1901] or ALD4 [YOR374W].
- 3-methylbutanal + H+ + NADPH → isoamylol + NADP(+) in the cytoplasm. aldehyde dehydrogenase (isoamyl alcohol, NADP) (EC 1.1.1.2), encoded by ADH7 [A0A3F2Y2F0_DEKBR] or ADH6 [YMR318C].
- H+ + isobutyraldehyde + NADPH → isobutanol + NADP(+) in the cytoplasm. aldehyde dehydrogenase (isobutyl alcohol, NADP) (EC 1.1.1.2), encoded by ADH7 [A0A3F2Y2F0_DEKBR] or ADH6 [YMR318C].
- 4-aminobutanal + H2O + NAD → gamma-aminobutyrate + 2 H+ + NADH in the mitochondrion. Aminobutyraldehyde dehydrogenase (EC 1.2.1.5), encoded by ALD4 [YOR374W].
- palmitoyl-CoA + glycerol 3-phosphate → CoA + 1-acyl-sn-glycerol 3-phosphate (16:0) in the endoplasmic reticulum membrane. glycerol-3-phosphate acyltransferase (16:0), ER membrane (EC 2.3.1.15, 2.3.1.42), encoded by SCT1 [A0A3F2XYC1_DEKBR] or GPT2 [YKR067W].
- palmitoleoyl-CoA(4-) + 1-acyl-sn-glycerol 3-phosphate (16:0) → CoA + phosphatidate (1-16:0, 2-16:1) in the endoplasmic reticulum membrane. 1-acyl-sn-glycerol-3-phosphate acyltransferase (1-16:0, 2-16:1), ER membrane (EC 2.3.1.23, 2.3.1.51), encoded by ALE1 [A0A3F2Y3G0_DEKBR].
- H2O + phosphatidate (1-16:0, 2-16:1) → phosphate + diglyceride (1-16:0, 2-16:1) in the endoplasmic reticulum membrane. PA phosphatase (1-16:0, 2-16:1), ER membrane (EC 3.1.3.4), encoded by PAH1 [A0A3F2Y8J8_DEKBR].
- palmitoyl-CoA + diglyceride (1-16:0, 2-16:1) → CoA + triglyceride (1-16:0, 2-16:1, 3-16:0) in the endoplasmic reticulum membrane. diacylglycerol acyltransferase (1-16:0, 2-16:1, 3-16:0), ER membrane (EC 2.3.1.20, 2.3.1.22, 2.3.1.26), encoded by ARE1 [YCR048W] or ARE2 [A0A3F2Y5N1_DEKBR] or DGA1 [Dekkera_bruxellensis@Seq_2754].
- palmitoleoyl-CoA(4-) + diglyceride (1-16:0, 2-16:1) → CoA + triglyceride (1-16:0, 2-16:1, 3-16:1) in the endoplasmic reticulum membrane. diacylglycerol acyltransferase (1-16:0, 2-16:1, 3-16:1), ER membrane (EC 2.3.1.20, 2.3.1.22, 2.3.1.26), encoded by ARE1 [YCR048W] or ARE2 [A0A3F2Y5N1_DEKBR] or DGA1 [Dekkera_bruxellensis@Seq_2754].
- triglyceride (1-16:0, 2-16:1, 3-16:1) + 1-acylglycerophosphoethanolamine (16:0) → diglyceride (1-16:0, 2-16:1) + phosphatidylethanolamine (1-16:0, 2-16:1) in the endoplasmic reticulum membrane. PE (1-16:0, 2-16:1) diacylglycerol (1-16:0, 2-16:1) acyltransferase, ER membrane (reversible) (EC 2.3.1.158), encoded by LRO1 [A0A3F2Y7M9_DEKBR].
- stearoyl-CoA + diglyceride (1-16:0, 2-16:1) → CoA + triglyceride (1-16:0, 2-16:1, 3-18:0) in the endoplasmic reticulum membrane. diacylglycerol acyltransferase (1-16:0, 2-16:1, 3-18:0), ER membrane (EC 2.3.1.20, 2.3.1.22, 2.3.1.26), encoded by ARE1 [YCR048W] or ARE2 [A0A3F2Y5N1_DEKBR] or DGA1 [Dekkera_bruxellensis@Seq_2754].
- oleoyl-CoA + diglyceride (1-16:0, 2-16:1) → CoA + triglyceride (1-16:0, 2-16:1, 3-18:1) in the endoplasmic reticulum membrane. diacylglycerol acyltransferase (1-16:0, 2-16:1, 3-18:1), ER membrane (EC 2.3.1.20, 2.3.1.22, 2.3.1.26), encoded by ARE1 [YCR048W] or ARE2 [A0A3F2Y5N1_DEKBR] or DGA1 [Dekkera_bruxellensis@Seq_2754].
- triglyceride (1-16:0, 2-16:1, 3-18:1) + 1-acylglycerophosphoethanolamine (16:0) → diglyceride (1-16:0, 2-16:1) + phosphatidylethanolamine (1-16:0, 2-18:1) in the endoplasmic reticulum membrane. PE (1-16:0, 2-18:1) diacylglycerol (1-16:0, 2-16:1) acyltransferase, ER membrane (reversible) (EC 2.3.1.158), encoded by LRO1 [A0A3F2Y7M9_DEKBR].
- diglyceride (1-16:0, 2-16:1) + phosphatidylethanolamine (1-16:0, 2-16:1) → triglyceride (1-16:0, 2-16:1, 3-16:1) + 1-acylglycerophosphoethanolamine (16:0) in the endoplasmic reticulum membrane. PE (1-16:0, 2-16:1) diacylglycerol (1-16:0, 2-16:1) acyltransferase, ER membrane (EC 2.3.1.158), encoded by LRO1 [A0A3F2Y7M9_DEKBR].
- triglyceride (1-16:0, 2-16:1, 3-16:1) + 1-acylglycerophosphoethanolamine (16:1) → diglyceride (1-16:0, 2-16:1) + phosphatidylethanolamine (1-16:1, 2-16:1) in the endoplasmic reticulum membrane. PE (1-16:1, 2-16:1) diacylglycerol (1-16:0, 2-16:1) acyltransferase, ER membrane (reversible) (EC 2.3.1.158), encoded by LRO1 [A0A3F2Y7M9_DEKBR].
- diglyceride (1-16:0, 2-16:1) + phosphatidylethanolamine (1-16:1, 2-16:1) → triglyceride (1-16:0, 2-16:1, 3-16:1) + 1-acylglycerophosphoethanolamine (16:1) in the endoplasmic reticulum membrane. PE (1-16:1, 2-16:1) diacylglycerol (1-16:0, 2-16:1) acyltransferase, ER membrane (EC 2.3.1.158), encoded by LRO1 [A0A3F2Y7M9_DEKBR].
- triglyceride (1-16:0, 2-16:1, 3-16:1) + 1-acylglycerophosphoethanolamine (18:0) → diglyceride (1-16:0, 2-16:1) + phosphatidylethanolamine (1-18:0, 2-16:1) in the endoplasmic reticulum membrane. PE (1-18:0, 2-16:1) diacylglycerol (1-16:0, 2-16:1) acyltransferase, ER membrane (reversible) (EC 2.3.1.158), encoded by LRO1 [A0A3F2Y7M9_DEKBR].
- diglyceride (1-16:0, 2-16:1) + phosphatidylethanolamine (1-18:0, 2-16:1) → triglyceride (1-16:0, 2-16:1, 3-16:1) + 1-acylglycerophosphoethanolamine (18:0) in the endoplasmic reticulum membrane. PE (1-18:0, 2-16:1) diacylglycerol (1-16:0, 2-16:1) acyltransferase, ER membrane (EC 2.3.1.158), encoded by LRO1 [A0A3F2Y7M9_DEKBR].
- triglyceride (1-16:0, 2-16:1, 3-16:1) + 1-acylglycerophosphoethanolamine (18:1) → diglyceride (1-16:0, 2-16:1) + phosphatidylethanolamine (1-18:1, 2-16:1) in the endoplasmic reticulum membrane. PE (1-18:1, 2-16:1) diacylglycerol (1-16:0, 2-16:1) acyltransferase, ER membrane (reversible) (EC 2.3.1.158), encoded by LRO1 [A0A3F2Y7M9_DEKBR].
- diglyceride (1-16:0, 2-16:1) + phosphatidylethanolamine (1-18:1, 2-16:1) → triglyceride (1-16:0, 2-16:1, 3-16:1) + 1-acylglycerophosphoethanolamine (18:1) in the endoplasmic reticulum membrane. PE (1-18:1, 2-16:1) diacylglycerol (1-16:0, 2-16:1) acyltransferase, ER membrane (EC 2.3.1.158), encoded by LRO1 [A0A3F2Y7M9_DEKBR].
- triglyceride (1-16:0, 2-16:1, 3-16:1) + 1-acylglycerophosphocholine (16:0) → diglyceride (1-16:0, 2-16:1) + phosphatidylcholine (1-16:0, 2-16:1) in the endoplasmic reticulum membrane. PC (1-16:0, 2-16:1) diacylglycerol (1-16:0, 2-16:1) acyltransferase, ER membrane (reversible) (EC 2.3.1.158), encoded by LRO1 [A0A3F2Y7M9_DEKBR].
- diglyceride (1-16:0, 2-16:1) + phosphatidylethanolamine (1-16:0, 2-18:1) → triglyceride (1-16:0, 2-16:1, 3-18:1) + 1-acylglycerophosphoethanolamine (16:0) in the endoplasmic reticulum membrane. PE (1-16:0, 2-18:1) diacylglycerol (1-16:0, 2-16:1) acyltransferase, ER membrane (EC 2.3.1.158), encoded by LRO1 [A0A3F2Y7M9_DEKBR].
- triglyceride (1-16:0, 2-16:1, 3-18:1) + 1-acylglycerophosphoethanolamine (16:1) → diglyceride (1-16:0, 2-16:1) + phosphatidylethanolamine (1-16:1, 2-18:1) in the endoplasmic reticulum membrane. PE (1-16:1, 2-18:1) diacylglycerol (1-16:0, 2-16:1) acyltransferase, ER membrane (reversible) (EC 2.3.1.158), encoded by LRO1 [A0A3F2Y7M9_DEKBR].
- diglyceride (1-16:0, 2-16:1) + phosphatidylethanolamine (1-16:1, 2-18:1) → triglyceride (1-16:0, 2-16:1, 3-18:1) + 1-acylglycerophosphoethanolamine (16:1) in the endoplasmic reticulum membrane. PE (1-16:1, 2-18:1) diacylglycerol (1-16:0, 2-16:1) acyltransferase, ER membrane (EC 2.3.1.158), encoded by LRO1 [A0A3F2Y7M9_DEKBR].
- triglyceride (1-16:0, 2-16:1, 3-18:1) + 1-acylglycerophosphoethanolamine (18:0) → diglyceride (1-16:0, 2-16:1) + phosphatidylethanolamine (1-18:0, 2-18:1) in the endoplasmic reticulum membrane. PE (1-18:0, 2-18:1) diacylglycerol (1-16:0, 2-16:1) acyltransferase, ER membrane (reversible) (EC 2.3.1.158), encoded by LRO1 [A0A3F2Y7M9_DEKBR].
- diglyceride (1-16:0, 2-16:1) + phosphatidylethanolamine (1-18:0, 2-18:1) → triglyceride (1-16:0, 2-16:1, 3-18:1) + 1-acylglycerophosphoethanolamine (18:0) in the endoplasmic reticulum membrane. PE (1-18:0, 2-18:1) diacylglycerol (1-16:0, 2-16:1) acyltransferase, ER membrane (EC 2.3.1.158), encoded by LRO1 [A0A3F2Y7M9_DEKBR].
- triglyceride (1-16:0, 2-16:1, 3-18:1) + 1-acylglycerophosphoethanolamine (18:1) → diglyceride (1-16:0, 2-16:1) + phosphatidylethanolamine (1-18:1, 2-18:1) in the endoplasmic reticulum membrane. PE (1-18:1, 2-18:1) diacylglycerol (1-16:0, 2-16:1) acyltransferase, ER membrane (reversible) (EC 2.3.1.158), encoded by LRO1 [A0A3F2Y7M9_DEKBR].
- diglyceride (1-16:0, 2-16:1) + phosphatidylethanolamine (1-18:1, 2-18:1) → triglyceride (1-16:0, 2-16:1, 3-18:1) + 1-acylglycerophosphoethanolamine (18:1) in the endoplasmic reticulum membrane. PE (1-18:1, 2-18:1) diacylglycerol (1-16:0, 2-16:1) acyltransferase, ER membrane (EC 2.3.1.158), encoded by LRO1 [A0A3F2Y7M9_DEKBR].
- triglyceride (1-16:0, 2-16:1, 3-18:1) + 1-acylglycerophosphocholine (16:0) → diglyceride (1-16:0, 2-16:1) + phosphatidylcholine (1-16:0, 2-18:1) in the endoplasmic reticulum membrane. PC (1-16:0, 2-18:1) diacylglycerol (1-16:0, 2-16:1) acyltransferase, ER membrane (reversible) (EC 2.3.1.158), encoded by LRO1 [A0A3F2Y7M9_DEKBR].
- diglyceride (1-16:0, 2-16:1) + phosphatidylcholine (1-16:0, 2-16:1) → triglyceride (1-16:0, 2-16:1, 3-16:1) + 1-acylglycerophosphocholine (16:0) in the endoplasmic reticulum membrane. PC (1-16:0, 2-16:1) diacylglycerol (1-16:0, 2-16:1) acyltransferase, ER membrane (EC 2.3.1.158), encoded by LRO1 [A0A3F2Y7M9_DEKBR].
- triglyceride (1-16:0, 2-16:1, 3-16:1) + 1-acylglycerophosphocholine (16:1) → diglyceride (1-16:0, 2-16:1) + phosphatidylcholine (1-16:1, 2-16:1) in the endoplasmic reticulum membrane. PC (1-16:1, 2-16:1) diacylglycerol (1-16:0, 2-16:1) acyltransferase, ER membrane (reversible) (EC 2.3.1.158), encoded by LRO1 [A0A3F2Y7M9_DEKBR].
- diglyceride (1-16:0, 2-16:1) + phosphatidylcholine (1-16:1, 2-16:1) → triglyceride (1-16:0, 2-16:1, 3-16:1) + 1-acylglycerophosphocholine (16:1) in the endoplasmic reticulum membrane. PC (1-16:1, 2-16:1) diacylglycerol (1-16:0, 2-16:1) acyltransferase, ER membrane (EC 2.3.1.158), encoded by LRO1 [A0A3F2Y7M9_DEKBR].
- triglyceride (1-16:0, 2-16:1, 3-16:1) + 1-acylglycerophosphocholine (18:0) → diglyceride (1-16:0, 2-16:1) + phosphatidylcholine (1-18:0, 2-16:1) in the endoplasmic reticulum membrane. PC (1-18:0, 2-16:1) diacylglycerol (1-16:0, 2-16:1) acyltransferase, ER membrane (reversible) (EC 2.3.1.158), encoded by LRO1 [A0A3F2Y7M9_DEKBR].
- diglyceride (1-16:0, 2-16:1) + phosphatidylcholine (1-18:0, 2-16:1) → triglyceride (1-16:0, 2-16:1, 3-16:1) + 1-acylglycerophosphocholine (18:0) in the endoplasmic reticulum membrane. PC (1-18:0, 2-16:1) diacylglycerol (1-16:0, 2-16:1) acyltransferase, ER membrane (EC 2.3.1.158), encoded by LRO1 [A0A3F2Y7M9_DEKBR].
- triglyceride (1-16:0, 2-16:1, 3-16:1) + 1-acylglycerophosphocholine (18:1) → diglyceride (1-16:0, 2-16:1) + phosphatidylcholine (1-18:1, 2-16:1) in the endoplasmic reticulum membrane. PC (1-18:1, 2-16:1) diacylglycerol (1-16:0, 2-16:1) acyltransferase, ER membrane (reversible) (EC 2.3.1.158), encoded by LRO1 [A0A3F2Y7M9_DEKBR].
- diglyceride (1-16:0, 2-16:1) + phosphatidylcholine (1-18:1, 2-16:1) → triglyceride (1-16:0, 2-16:1, 3-16:1) + 1-acylglycerophosphocholine (18:1) in the endoplasmic reticulum membrane. PC (1-18:1, 2-16:1) diacylglycerol (1-16:0, 2-16:1) acyltransferase, ER membrane (EC 2.3.1.158), encoded by LRO1 [A0A3F2Y7M9_DEKBR].
- triglyceride (1-16:0, 2-16:1, 3-18:1) + 1-acylglycerophosphocholine (18:1) → diglyceride (1-16:0, 2-16:1) + phosphatidylcholine (1-18:1, 2-18:1) in the endoplasmic reticulum membrane. PC (1-18:1, 2-18:1) diacylglycerol (1-16:0, 2-16:1) acyltransferase, ER membrane (reversible) (EC 2.3.1.158), encoded by LRO1 [A0A3F2Y7M9_DEKBR].
- diglyceride (1-16:0, 2-16:1) + phosphatidylcholine (1-16:0, 2-18:1) → triglyceride (1-16:0, 2-16:1, 3-18:1) + 1-acylglycerophosphocholine (16:0) in the endoplasmic reticulum membrane. PC (1-16:0, 2-18:1) diacylglycerol (1-16:0, 2-16:1) acyltransferase, ER membrane (EC 2.3.1.158), encoded by LRO1 [A0A3F2Y7M9_DEKBR].
- triglyceride (1-16:0, 2-16:1, 3-18:1) + 1-acylglycerophosphocholine (16:1) → diglyceride (1-16:0, 2-16:1) + phosphatidylcholine (1-16:1, 2-18:1) in the endoplasmic reticulum membrane. PC (1-16:1, 2-18:1) diacylglycerol (1-16:0, 2-16:1) acyltransferase, ER membrane (reversible) (EC 2.3.1.158), encoded by LRO1 [A0A3F2Y7M9_DEKBR].
- diglyceride (1-16:0, 2-16:1) + phosphatidylcholine (1-16:1, 2-18:1) → triglyceride (1-16:0, 2-16:1, 3-18:1) + 1-acylglycerophosphocholine (16:1) in the endoplasmic reticulum membrane. PC (1-16:1, 2-18:1) diacylglycerol (1-16:0, 2-16:1) acyltransferase, ER membrane (EC 2.3.1.158), encoded by LRO1 [A0A3F2Y7M9_DEKBR].
- triglyceride (1-16:0, 2-16:1, 3-18:1) + 1-acylglycerophosphocholine (18:0) → diglyceride (1-16:0, 2-16:1) + phosphatidylcholine (1-18:0, 2-18:1) in the endoplasmic reticulum membrane. PC (1-18:0, 2-18:1) diacylglycerol (1-16:0, 2-16:1) acyltransferase, ER membrane (reversible) (EC 2.3.1.158), encoded by LRO1 [A0A3F2Y7M9_DEKBR].
- diglyceride (1-16:0, 2-16:1) + phosphatidylcholine (1-18:0, 2-18:1) → triglyceride (1-16:0, 2-16:1, 3-18:1) + 1-acylglycerophosphocholine (18:0) in the endoplasmic reticulum membrane. PC (1-18:0, 2-18:1) diacylglycerol (1-16:0, 2-16:1) acyltransferase, ER membrane (EC 2.3.1.158), encoded by LRO1 [A0A3F2Y7M9_DEKBR].
- triglyceride (1-16:1, 2-16:1, 3-16:1) + 1-acylglycerophosphocholine (18:0) → diglyceride (1-16:1, 2-16:1) + phosphatidylcholine (1-18:0, 2-16:1) in the endoplasmic reticulum membrane. PC (1-18:0, 2-16:1) diacylglycerol (1-16:1, 2-16:1) acyltransferase, ER membrane (reversible) (EC 2.3.1.158), encoded by LRO1 [A0A3F2Y7M9_DEKBR].
- palmitoyl-CoA + diglyceride (1-16:1, 2-16:1) → CoA + triglyceride (1-16:1, 2-16:1, 3-16:0) in the endoplasmic reticulum membrane. diacylglycerol acyltransferase (1-16:1, 2-16:1, 3-16:0), ER membrane (EC 2.3.1.20, 2.3.1.22, 2.3.1.26), encoded by ARE1 [YCR048W] or ARE2 [A0A3F2Y5N1_DEKBR] or DGA1 [Dekkera_bruxellensis@Seq_2754].
- palmitoleoyl-CoA(4-) + diglyceride (1-16:1, 2-16:1) → CoA + triglyceride (1-16:1, 2-16:1, 3-16:1) in the endoplasmic reticulum membrane. diacylglycerol acyltransferase (1-16:1, 2-16:1, 3-16:1), ER membrane (EC 2.3.1.20, 2.3.1.22, 2.3.1.26), encoded by ARE1 [YCR048W] or ARE2 [A0A3F2Y5N1_DEKBR] or DGA1 [Dekkera_bruxellensis@Seq_2754].
- triglyceride (1-16:1, 2-16:1, 3-16:1) + 1-acylglycerophosphoethanolamine (16:0) → diglyceride (1-16:1, 2-16:1) + phosphatidylethanolamine (1-16:0, 2-16:1) in the endoplasmic reticulum membrane. PE (1-16:0, 2-16:1) diacylglycerol (1-16:1, 2-16:1) acyltransferase, ER membrane (reversible) (EC 2.3.1.158), encoded by LRO1 [A0A3F2Y7M9_DEKBR].
- stearoyl-CoA + diglyceride (1-16:1, 2-16:1) → CoA + triglyceride (1-16:1, 2-16:1, 3-18:0) in the endoplasmic reticulum membrane. diacylglycerol acyltransferase (1-16:1, 2-16:1, 3-18:0), ER membrane (EC 2.3.1.20, 2.3.1.22, 2.3.1.26), encoded by ARE1 [YCR048W] or ARE2 [A0A3F2Y5N1_DEKBR] or DGA1 [Dekkera_bruxellensis@Seq_2754].
- oleoyl-CoA + diglyceride (1-16:1, 2-16:1) → CoA + triglyceride (1-16:1, 2-16:1, 3-18:1) in the endoplasmic reticulum membrane. diacylglycerol acyltransferase (1-16:1, 2-16:1, 3-18:1), ER membrane (EC 2.3.1.20, 2.3.1.22, 2.3.1.26), encoded by ARE1 [YCR048W] or ARE2 [A0A3F2Y5N1_DEKBR] or DGA1 [Dekkera_bruxellensis@Seq_2754].
- triglyceride (1-16:1, 2-16:1, 3-18:1) + 1-acylglycerophosphoethanolamine (16:0) → diglyceride (1-16:1, 2-16:1) + phosphatidylethanolamine (1-16:0, 2-18:1) in the endoplasmic reticulum membrane. PE (1-16:0, 2-18:1) diacylglycerol (1-16:1, 2-16:1) acyltransferase, ER membrane (reversible) (EC 2.3.1.158), encoded by LRO1 [A0A3F2Y7M9_DEKBR].
- diglyceride (1-16:1, 2-16:1) + phosphatidylethanolamine (1-16:0, 2-16:1) → triglyceride (1-16:1, 2-16:1, 3-16:1) + 1-acylglycerophosphoethanolamine (16:0) in the endoplasmic reticulum membrane. PE (1-16:0, 2-16:1) diacylglycerol (1-16:1, 2-16:1) acyltransferase, ER membrane (EC 2.3.1.158), encoded by LRO1 [A0A3F2Y7M9_DEKBR].
- triglyceride (1-16:1, 2-16:1, 3-16:1) + 1-acylglycerophosphoethanolamine (16:1) → diglyceride (1-16:1, 2-16:1) + phosphatidylethanolamine (1-16:1, 2-16:1) in the endoplasmic reticulum membrane. PE (1-16:1, 2-16:1) diacylglycerol (1-16:1, 2-16:1) acyltransferase, ER membrane (reversible) (EC 2.3.1.158), encoded by LRO1 [A0A3F2Y7M9_DEKBR].
- diglyceride (1-16:1, 2-16:1) + phosphatidylethanolamine (1-16:1, 2-16:1) → triglyceride (1-16:1, 2-16:1, 3-16:1) + 1-acylglycerophosphoethanolamine (16:1) in the endoplasmic reticulum membrane. PE (1-16:1, 2-16:1) diacylglycerol (1-16:1, 2-16:1) acyltransferase, ER membrane (EC 2.3.1.158), encoded by LRO1 [A0A3F2Y7M9_DEKBR].
- triglyceride (1-16:1, 2-16:1, 3-16:1) + 1-acylglycerophosphoethanolamine (18:0) → diglyceride (1-16:1, 2-16:1) + phosphatidylethanolamine (1-18:0, 2-16:1) in the endoplasmic reticulum membrane. PE (1-18:0, 2-16:1) diacylglycerol (1-16:1, 2-16:1) acyltransferase, ER membrane (reversible) (EC 2.3.1.158), encoded by LRO1 [A0A3F2Y7M9_DEKBR].
- diglyceride (1-16:1, 2-16:1) + phosphatidylethanolamine (1-18:0, 2-16:1) → triglyceride (1-16:1, 2-16:1, 3-16:1) + 1-acylglycerophosphoethanolamine (18:0) in the endoplasmic reticulum membrane. PE (1-18:0, 2-16:1) diacylglycerol (1-16:1, 2-16:1) acyltransferase, ER membrane (EC 2.3.1.158), encoded by LRO1 [A0A3F2Y7M9_DEKBR].
- triglyceride (1-16:1, 2-16:1, 3-16:1) + 1-acylglycerophosphoethanolamine (18:1) → diglyceride (1-16:1, 2-16:1) + phosphatidylethanolamine (1-18:1, 2-16:1) in the endoplasmic reticulum membrane. PE (1-18:1, 2-16:1) diacylglycerol (1-16:1, 2-16:1) acyltransferase, ER membrane (reversible) (EC 2.3.1.158), encoded by LRO1 [A0A3F2Y7M9_DEKBR].
- diglyceride (1-16:1, 2-16:1) + phosphatidylethanolamine (1-18:1, 2-16:1) → triglyceride (1-16:1, 2-16:1, 3-16:1) + 1-acylglycerophosphoethanolamine (18:1) in the endoplasmic reticulum membrane. PE (1-18:1, 2-16:1) diacylglycerol (1-16:1, 2-16:1) acyltransferase, ER membrane (EC 2.3.1.158), encoded by LRO1 [A0A3F2Y7M9_DEKBR].
- triglyceride (1-16:1, 2-16:1, 3-16:1) + 1-acylglycerophosphocholine (16:0) → diglyceride (1-16:1, 2-16:1) + phosphatidylcholine (1-16:0, 2-16:1) in the endoplasmic reticulum membrane. PC (1-16:0, 2-16:1) diacylglycerol (1-16:1, 2-16:1) acyltransferase, ER membrane (reversible) (EC 2.3.1.158), encoded by LRO1 [A0A3F2Y7M9_DEKBR].
- diglyceride (1-16:1, 2-16:1) + phosphatidylethanolamine (1-16:0, 2-18:1) → triglyceride (1-16:1, 2-16:1, 3-18:1) + 1-acylglycerophosphoethanolamine (16:0) in the endoplasmic reticulum membrane. PE (1-16:0, 2-18:1) diacylglycerol (1-16:1, 2-16:1) acyltransferase, ER membrane (EC 2.3.1.158), encoded by LRO1 [A0A3F2Y7M9_DEKBR].
- triglyceride (1-16:1, 2-16:1, 3-18:1) + 1-acylglycerophosphoethanolamine (16:1) → diglyceride (1-16:1, 2-16:1) + phosphatidylethanolamine (1-16:1, 2-18:1) in the endoplasmic reticulum membrane. PE (1-16:1, 2-18:1) diacylglycerol (1-16:1, 2-16:1) acyltransferase, ER membrane (reversible) (EC 2.3.1.158), encoded by LRO1 [A0A3F2Y7M9_DEKBR].
- diglyceride (1-16:1, 2-16:1) + phosphatidylethanolamine (1-16:1, 2-18:1) → triglyceride (1-16:1, 2-16:1, 3-18:1) + 1-acylglycerophosphoethanolamine (16:1) in the endoplasmic reticulum membrane. PE (1-16:1, 2-18:1) diacylglycerol (1-16:1, 2-16:1) acyltransferase, ER membrane (EC 2.3.1.158), encoded by LRO1 [A0A3F2Y7M9_DEKBR].
- triglyceride (1-16:1, 2-16:1, 3-18:1) + 1-acylglycerophosphoethanolamine (18:0) → diglyceride (1-16:1, 2-16:1) + phosphatidylethanolamine (1-18:0, 2-18:1) in the endoplasmic reticulum membrane. PE (1-18:0, 2-18:1) diacylglycerol (1-16:1, 2-16:1) acyltransferase, ER membrane (reversible) (EC 2.3.1.158), encoded by LRO1 [A0A3F2Y7M9_DEKBR].
- diglyceride (1-16:1, 2-16:1) + phosphatidylethanolamine (1-18:0, 2-18:1) → triglyceride (1-16:1, 2-16:1, 3-18:1) + 1-acylglycerophosphoethanolamine (18:0) in the endoplasmic reticulum membrane. PE (1-18:0, 2-18:1) diacylglycerol (1-16:1, 2-16:1) acyltransferase, ER membrane (EC 2.3.1.158), encoded by LRO1 [A0A3F2Y7M9_DEKBR].
- triglyceride (1-16:1, 2-16:1, 3-18:1) + 1-acylglycerophosphoethanolamine (18:1) → diglyceride (1-16:1, 2-16:1) + phosphatidylethanolamine (1-18:1, 2-18:1) in the endoplasmic reticulum membrane. PE (1-18:1, 2-18:1) diacylglycerol (1-16:1, 2-16:1) acyltransferase, ER membrane (reversible) (EC 2.3.1.158), encoded by LRO1 [A0A3F2Y7M9_DEKBR].
- diglyceride (1-16:1, 2-16:1) + phosphatidylethanolamine (1-18:1, 2-18:1) → triglyceride (1-16:1, 2-16:1, 3-18:1) + 1-acylglycerophosphoethanolamine (18:1) in the endoplasmic reticulum membrane. PE (1-18:1, 2-18:1) diacylglycerol (1-16:1, 2-16:1) acyltransferase, ER membrane (EC 2.3.1.158), encoded by LRO1 [A0A3F2Y7M9_DEKBR].
- triglyceride (1-16:1, 2-16:1, 3-18:1) + 1-acylglycerophosphocholine (16:0) → diglyceride (1-16:1, 2-16:1) + phosphatidylcholine (1-16:0, 2-18:1) in the endoplasmic reticulum membrane. PC (1-16:0, 2-18:1) diacylglycerol (1-16:1, 2-16:1) acyltransferase, ER membrane (reversible) (EC 2.3.1.158), encoded by LRO1 [A0A3F2Y7M9_DEKBR].
- diglyceride (1-16:1, 2-16:1) + phosphatidylcholine (1-16:0, 2-16:1) → triglyceride (1-16:1, 2-16:1, 3-16:1) + 1-acylglycerophosphocholine (16:0) in the endoplasmic reticulum membrane. PC (1-16:0, 2-16:1) diacylglycerol (1-16:1, 2-16:1) acyltransferase, ER membrane (EC 2.3.1.158), encoded by LRO1 [A0A3F2Y7M9_DEKBR].
- triglyceride (1-16:1, 2-16:1, 3-16:1) + 1-acylglycerophosphocholine (16:1) → diglyceride (1-16:1, 2-16:1) + phosphatidylcholine (1-16:1, 2-16:1) in the endoplasmic reticulum membrane. PC (1-16:1, 2-16:1) diacylglycerol (1-16:1, 2-16:1) acyltransferase, ER membrane (reversible) (EC 2.3.1.158), encoded by LRO1 [A0A3F2Y7M9_DEKBR].
- diglyceride (1-16:1, 2-16:1) + phosphatidylcholine (1-16:1, 2-16:1) → triglyceride (1-16:1, 2-16:1, 3-16:1) + 1-acylglycerophosphocholine (16:1) in the endoplasmic reticulum membrane. PC (1-16:1, 2-16:1) diacylglycerol (1-16:1, 2-16:1) acyltransferase, ER membrane (EC 2.3.1.158), encoded by LRO1 [A0A3F2Y7M9_DEKBR].
- triglyceride (1-16:1, 2-16:1, 3-16:1) + 1-acylglycerophosphocholine (18:1) → diglyceride (1-16:1, 2-16:1) + phosphatidylcholine (1-18:1, 2-16:1) in the endoplasmic reticulum membrane. PC (1-18:1, 2-16:1) diacylglycerol (1-16:1, 2-16:1) acyltransferase, ER membrane (reversible) (EC 2.3.1.158), encoded by LRO1 [A0A3F2Y7M9_DEKBR].
- diglyceride (1-16:1, 2-16:1) + phosphatidylcholine (1-18:0, 2-16:1) → triglyceride (1-16:1, 2-16:1, 3-16:1) + 1-acylglycerophosphocholine (18:0) in the endoplasmic reticulum membrane. PC (1-18:0, 2-16:1) diacylglycerol (1-16:1, 2-16:1) acyltransferase, ER membrane (EC 2.3.1.158), encoded by LRO1 [A0A3F2Y7M9_DEKBR].
- triglyceride (1-16:1, 2-16:1, 3-18:1) + 1-acylglycerophosphocholine (18:0) → diglyceride (1-16:1, 2-16:1) + phosphatidylcholine (1-18:0, 2-18:1) in the endoplasmic reticulum membrane. PC (1-18:0, 2-18:1) diacylglycerol (1-16:1, 2-16:1) acyltransferase, ER membrane (reversible) (EC 2.3.1.158), encoded by LRO1 [A0A3F2Y7M9_DEKBR].
- diglyceride (1-16:1, 2-16:1) + phosphatidylcholine (1-18:1, 2-16:1) → triglyceride (1-16:1, 2-16:1, 3-16:1) + 1-acylglycerophosphocholine (18:1) in the endoplasmic reticulum membrane. PC (1-18:1, 2-16:1) diacylglycerol (1-16:1, 2-16:1) acyltransferase, ER membrane (EC 2.3.1.158), encoded by LRO1 [A0A3F2Y7M9_DEKBR].
- triglyceride (1-16:1, 2-16:1, 3-18:1) + 1-acylglycerophosphocholine (18:1) → diglyceride (1-16:1, 2-16:1) + phosphatidylcholine (1-18:1, 2-18:1) in the endoplasmic reticulum membrane. PC (1-18:1, 2-18:1) diacylglycerol (1-16:1, 2-16:1) acyltransferase, ER membrane (reversible) (EC 2.3.1.158), encoded by LRO1 [A0A3F2Y7M9_DEKBR].
- diglyceride (1-16:1, 2-16:1) + phosphatidylcholine (1-16:0, 2-18:1) → triglyceride (1-16:1, 2-16:1, 3-18:1) + 1-acylglycerophosphocholine (16:0) in the endoplasmic reticulum membrane. PC (1-16:0, 2-18:1) diacylglycerol (1-16:1, 2-16:1) acyltransferase, ER membrane (EC 2.3.1.158), encoded by LRO1 [A0A3F2Y7M9_DEKBR].
- triglyceride (1-16:1, 2-16:1, 3-18:1) + 1-acylglycerophosphocholine (16:1) → diglyceride (1-16:1, 2-16:1) + phosphatidylcholine (1-16:1, 2-18:1) in the endoplasmic reticulum membrane. PC (1-16:1, 2-18:1) diacylglycerol (1-16:1, 2-16:1) acyltransferase, ER membrane (reversible) (EC 2.3.1.158), encoded by LRO1 [A0A3F2Y7M9_DEKBR].
- diglyceride (1-16:1, 2-16:1) + phosphatidylcholine (1-16:1, 2-18:1) → triglyceride (1-16:1, 2-16:1, 3-18:1) + 1-acylglycerophosphocholine (16:1) in the endoplasmic reticulum membrane. PC (1-16:1, 2-18:1) diacylglycerol (1-16:1, 2-16:1) acyltransferase, ER membrane (EC 2.3.1.158), encoded by LRO1 [A0A3F2Y7M9_DEKBR].
- triglyceride (1-18:0, 2-16:1, 3-16:1) + 1-acylglycerophosphocholine (16:1) → diglyceride (1-18:0, 2-16:1) + phosphatidylcholine (1-16:1, 2-16:1) in the endoplasmic reticulum membrane. PC (1-16:1, 2-16:1) diacylglycerol (1-18:0, 2-16:1) acyltransferase, ER membrane (reversible) (EC 2.3.1.158), encoded by LRO1 [A0A3F2Y7M9_DEKBR].
- palmitoyl-CoA + diglyceride (1-18:0, 2-16:1) → CoA + triglyceride (1-18:0, 2-16:1, 3-16:0) in the endoplasmic reticulum membrane. diacylglycerol acyltransferase (1-18:0, 2-16:1, 3-16:0), ER membrane (EC 2.3.1.20, 2.3.1.22, 2.3.1.26), encoded by ARE1 [YCR048W] or ARE2 [A0A3F2Y5N1_DEKBR] or DGA1 [Dekkera_bruxellensis@Seq_2754].
- palmitoleoyl-CoA(4-) + diglyceride (1-18:0, 2-16:1) → CoA + triglyceride (1-18:0, 2-16:1, 3-16:1) in the endoplasmic reticulum membrane. diacylglycerol acyltransferase (1-18:0, 2-16:1, 3-16:1), ER membrane (EC 2.3.1.20, 2.3.1.22, 2.3.1.26), encoded by ARE1 [YCR048W] or ARE2 [A0A3F2Y5N1_DEKBR] or DGA1 [Dekkera_bruxellensis@Seq_2754].
- triglyceride (1-18:0, 2-16:1, 3-16:1) + 1-acylglycerophosphoethanolamine (16:0) → diglyceride (1-18:0, 2-16:1) + phosphatidylethanolamine (1-16:0, 2-16:1) in the endoplasmic reticulum membrane. PE (1-16:0, 2-16:1) diacylglycerol (1-18:0, 2-16:1) acyltransferase, ER membrane (reversible) (EC 2.3.1.158), encoded by LRO1 [A0A3F2Y7M9_DEKBR].
- stearoyl-CoA + diglyceride (1-18:0, 2-16:1) → CoA + triglyceride (1-18:0, 2-16:1, 3-18:0) in the endoplasmic reticulum membrane. diacylglycerol acyltransferase (1-18:0, 2-16:1, 3-18:0), ER membrane (EC 2.3.1.20, 2.3.1.22, 2.3.1.26), encoded by ARE1 [YCR048W] or ARE2 [A0A3F2Y5N1_DEKBR] or DGA1 [Dekkera_bruxellensis@Seq_2754].
- oleoyl-CoA + diglyceride (1-18:0, 2-16:1) → CoA + triglyceride (1-18:0, 2-16:1, 3-18:1) in the endoplasmic reticulum membrane. diacylglycerol acyltransferase (1-18:0, 2-16:1, 3-18:1), ER membrane (EC 2.3.1.20, 2.3.1.22, 2.3.1.26), encoded by ARE1 [YCR048W] or ARE2 [A0A3F2Y5N1_DEKBR] or DGA1 [Dekkera_bruxellensis@Seq_2754].
- triglyceride (1-18:0, 2-16:1, 3-18:1) + 1-acylglycerophosphoethanolamine (16:0) → diglyceride (1-18:0, 2-16:1) + phosphatidylethanolamine (1-16:0, 2-18:1) in the endoplasmic reticulum membrane. PE (1-16:0, 2-18:1) diacylglycerol (1-18:0, 2-16:1) acyltransferase, ER membrane (reversible) (EC 2.3.1.158), encoded by LRO1 [A0A3F2Y7M9_DEKBR].
- diglyceride (1-18:0, 2-16:1) + phosphatidylethanolamine (1-16:0, 2-16:1) → triglyceride (1-18:0, 2-16:1, 3-16:1) + 1-acylglycerophosphoethanolamine (16:0) in the endoplasmic reticulum membrane. PE (1-16:0, 2-16:1) diacylglycerol (1-18:0, 2-16:1) acyltransferase, ER membrane (EC 2.3.1.158), encoded by LRO1 [A0A3F2Y7M9_DEKBR].
- triglyceride (1-18:0, 2-16:1, 3-16:1) + 1-acylglycerophosphoethanolamine (16:1) → diglyceride (1-18:0, 2-16:1) + phosphatidylethanolamine (1-16:1, 2-16:1) in the endoplasmic reticulum membrane. PE (1-16:1, 2-16:1) diacylglycerol (1-18:0, 2-16:1) acyltransferase, ER membrane (reversible) (EC 2.3.1.158), encoded by LRO1 [A0A3F2Y7M9_DEKBR].
- diglyceride (1-18:0, 2-16:1) + phosphatidylethanolamine (1-16:1, 2-16:1) → triglyceride (1-18:0, 2-16:1, 3-16:1) + 1-acylglycerophosphoethanolamine (16:1) in the endoplasmic reticulum membrane. PE (1-16:1, 2-16:1) diacylglycerol (1-18:0, 2-16:1) acyltransferase, ER membrane (EC 2.3.1.158), encoded by LRO1 [A0A3F2Y7M9_DEKBR].
- triglyceride (1-18:0, 2-16:1, 3-16:1) + 1-acylglycerophosphoethanolamine (18:0) → diglyceride (1-18:0, 2-16:1) + phosphatidylethanolamine (1-18:0, 2-16:1) in the endoplasmic reticulum membrane. PE (1-18:0, 2-16:1) diacylglycerol (1-18:0, 2-16:1) acyltransferase, ER membrane (reversible) (EC 2.3.1.158), encoded by LRO1 [A0A3F2Y7M9_DEKBR].
- diglyceride (1-18:0, 2-16:1) + phosphatidylethanolamine (1-18:0, 2-16:1) → triglyceride (1-18:0, 2-16:1, 3-16:1) + 1-acylglycerophosphoethanolamine (18:0) in the endoplasmic reticulum membrane. PE (1-18:0, 2-16:1) diacylglycerol (1-18:0, 2-16:1) acyltransferase, ER membrane (EC 2.3.1.158), encoded by LRO1 [A0A3F2Y7M9_DEKBR].
- triglyceride (1-18:0, 2-16:1, 3-16:1) + 1-acylglycerophosphoethanolamine (18:1) → diglyceride (1-18:0, 2-16:1) + phosphatidylethanolamine (1-18:1, 2-16:1) in the endoplasmic reticulum membrane. PE (1-18:1, 2-16:1) diacylglycerol (1-18:0, 2-16:1) acyltransferase, ER membrane (reversible) (EC 2.3.1.158), encoded by LRO1 [A0A3F2Y7M9_DEKBR].
- diglyceride (1-18:0, 2-16:1) + phosphatidylethanolamine (1-18:1, 2-16:1) → triglyceride (1-18:0, 2-16:1, 3-16:1) + 1-acylglycerophosphoethanolamine (18:1) in the endoplasmic reticulum membrane. PE (1-18:1, 2-16:1) diacylglycerol (1-18:0, 2-16:1) acyltransferase, ER membrane (EC 2.3.1.158), encoded by LRO1 [A0A3F2Y7M9_DEKBR].
- triglyceride (1-18:0, 2-16:1, 3-16:1) + 1-acylglycerophosphocholine (16:0) → diglyceride (1-18:0, 2-16:1) + phosphatidylcholine (1-16:0, 2-16:1) in the endoplasmic reticulum membrane. PC (1-16:0, 2-16:1) diacylglycerol (1-18:0, 2-16:1) acyltransferase, ER membrane (reversible) (EC 2.3.1.158), encoded by LRO1 [A0A3F2Y7M9_DEKBR].
- diglyceride (1-18:0, 2-16:1) + phosphatidylethanolamine (1-16:0, 2-18:1) → triglyceride (1-18:0, 2-16:1, 3-18:1) + 1-acylglycerophosphoethanolamine (16:0) in the endoplasmic reticulum membrane. PE (1-16:0, 2-18:1) diacylglycerol (1-18:0, 2-16:1) acyltransferase, ER membrane (EC 2.3.1.158), encoded by LRO1 [A0A3F2Y7M9_DEKBR].
- triglyceride (1-18:0, 2-16:1, 3-18:1) + 1-acylglycerophosphoethanolamine (16:1) → diglyceride (1-18:0, 2-16:1) + phosphatidylethanolamine (1-16:1, 2-18:1) in the endoplasmic reticulum membrane. PE (1-16:1, 2-18:1) diacylglycerol (1-18:0, 2-16:1) acyltransferase, ER membrane (reversible) (EC 2.3.1.158), encoded by LRO1 [A0A3F2Y7M9_DEKBR].
- diglyceride (1-18:0, 2-16:1) + phosphatidylethanolamine (1-16:1, 2-18:1) → triglyceride (1-18:0, 2-16:1, 3-18:1) + 1-acylglycerophosphoethanolamine (16:1) in the endoplasmic reticulum membrane. PE (1-16:1, 2-18:1) diacylglycerol (1-18:0, 2-16:1) acyltransferase, ER membrane (EC 2.3.1.158), encoded by LRO1 [A0A3F2Y7M9_DEKBR].
- triglyceride (1-18:0, 2-16:1, 3-18:1) + 1-acylglycerophosphoethanolamine (18:0) → diglyceride (1-18:0, 2-16:1) + phosphatidylethanolamine (1-18:0, 2-18:1) in the endoplasmic reticulum membrane. PE (1-18:0, 2-18:1) diacylglycerol (1-18:0, 2-16:1) acyltransferase, ER membrane (reversible) (EC 2.3.1.158), encoded by LRO1 [A0A3F2Y7M9_DEKBR].
- diglyceride (1-18:0, 2-16:1) + phosphatidylethanolamine (1-18:0, 2-18:1) → triglyceride (1-18:0, 2-16:1, 3-18:1) + 1-acylglycerophosphoethanolamine (18:0) in the endoplasmic reticulum membrane. PE (1-18:0, 2-18:1) diacylglycerol (1-18:0, 2-16:1) acyltransferase, ER membrane (EC 2.3.1.158), encoded by LRO1 [A0A3F2Y7M9_DEKBR].
- triglyceride (1-18:0, 2-16:1, 3-18:1) + 1-acylglycerophosphoethanolamine (18:1) → diglyceride (1-18:0, 2-16:1) + phosphatidylethanolamine (1-18:1, 2-18:1) in the endoplasmic reticulum membrane. PE (1-18:1, 2-18:1) diacylglycerol (1-18:0, 2-16:1) acyltransferase, ER membrane (reversible) (EC 2.3.1.158), encoded by LRO1 [A0A3F2Y7M9_DEKBR].
- diglyceride (1-18:0, 2-16:1) + phosphatidylethanolamine (1-18:1, 2-18:1) → triglyceride (1-18:0, 2-16:1, 3-18:1) + 1-acylglycerophosphoethanolamine (18:1) in the endoplasmic reticulum membrane. PE (1-18:1, 2-18:1) diacylglycerol (1-18:0, 2-16:1) acyltransferase, ER membrane (EC 2.3.1.158), encoded by LRO1 [A0A3F2Y7M9_DEKBR].
- triglyceride (1-18:0, 2-16:1, 3-18:1) + 1-acylglycerophosphocholine (16:0) → diglyceride (1-18:0, 2-16:1) + phosphatidylcholine (1-16:0, 2-18:1) in the endoplasmic reticulum membrane. PC (1-16:0, 2-18:1) diacylglycerol (1-18:0, 2-16:1) acyltransferase, ER membrane (reversible) (EC 2.3.1.158), encoded by LRO1 [A0A3F2Y7M9_DEKBR].
- diglyceride (1-18:0, 2-16:1) + phosphatidylcholine (1-16:0, 2-16:1) → triglyceride (1-18:0, 2-16:1, 3-16:1) + 1-acylglycerophosphocholine (16:0) in the endoplasmic reticulum membrane. PC (1-16:0, 2-16:1) diacylglycerol (1-18:0, 2-16:1) acyltransferase, ER membrane (EC 2.3.1.158), encoded by LRO1 [A0A3F2Y7M9_DEKBR].
- triglyceride (1-18:0, 2-16:1, 3-16:1) + 1-acylglycerophosphocholine (18:0) → diglyceride (1-18:0, 2-16:1) + phosphatidylcholine (1-18:0, 2-16:1) in the endoplasmic reticulum membrane. PC (1-18:0, 2-16:1) diacylglycerol (1-18:0, 2-16:1) acyltransferase, ER membrane (reversible) (EC 2.3.1.158), encoded by LRO1 [A0A3F2Y7M9_DEKBR].
- diglyceride (1-18:0, 2-16:1) + phosphatidylcholine (1-16:1, 2-16:1) → triglyceride (1-18:0, 2-16:1, 3-16:1) + 1-acylglycerophosphocholine (16:1) in the endoplasmic reticulum membrane. PC (1-16:1, 2-16:1) diacylglycerol (1-18:0, 2-16:1) acyltransferase, ER membrane (EC 2.3.1.158), encoded by LRO1 [A0A3F2Y7M9_DEKBR].